Organism: Lotus japonicus
Source: MapMan bin assignment (MapMan store resource 543)

Genes assigned to this bin (3):
- lotjagi3g1v0481600
- lotjagi3g1v0417200
- lotjagi4g1v0327500

MapMan bin: Lipid metabolism > glycerolipid metabolism > triacylglycerol biosynthesis > phospholipid:diacylglycerol acyltransferase activities > phospholipid:diacylglycerol acyltransferase (PDAT)
Identifier: 5.2.3.2.1
Parent bin: Lipid metabolism > glycerolipid metabolism > triacylglycerol biosynthesis > phospholipid:diacylglycerol acyltransferase activities
